Organism: Arabidopsis thaliana
Source: MapMan bin assignment (Mercator4 X4, Ensembl Plants 39)

PCNA sliding clamp protein (1):
PCNA2

PCNA sliding clamp loader complex (2):
- EMB1968 (ATPase family associated with various cellular activities (AAA))
- RFC1 (replication factor C1)

MapMan bin: Cell cycle > interphase > DNA replication > elongation > DNA-tracking platform
Identifier: 13.2.2.3.4
Parent bin: Cell cycle > interphase > DNA replication > elongation
Child terms with annotated genes: Cell cycle > interphase > DNA replication > elongation > DNA-tracking platform > PCNA sliding clamp protein (1); Cell cycle > interphase > DNA replication > elongation > DNA-tracking platform > PCNA sliding clamp loader complex (2)
